7-cyano-7-deazaguanine biosynthesis in Elizabethkingia bruuniana

Class: Purine metabolism. Proteins placed by automatic annotation (unreviewed entries).

Member: 6-carboxytetrahydropterin synthase (EC 4.1.2.50). Genes: I6H88_03860 (A0A7T7V106)
  7,8-dihydroneopterin 3'-triphosphate + H2O = 6-carboxy-5,6,7,8-tetrahydropterin + triphosphate + acetaldehyde + 2 H(+) [RHEA:27966]
Member: 7-carboxy-7-deazaguanine synthase (EC 4.3.99.3). Genes: queE (I6H88_08470, A0A7T7V2A3)
  6-carboxy-5,6,7,8-tetrahydropterin + H(+) = 7-carboxy-7-carbaguanine + NH4(+) [RHEA:27974]
